L-valine degradation I

Organism: Brassica oleracea var. oleracea
Source: Boleracea_oleraceaCyc enzyme list, placed on PMN pathways by enzyme name (computationally predicted pathway/genome database)

Reactions in order:
1. L-valine + 2-oxoglutarate <=> L-glutamate + 3-methyl-2-oxobutanoate (EC 2.6.1.42; BRANCHED-CHAINAMINOTRANSFERVAL-RXN)
   no enzyme is linked to this step in the database
2. 3-methyl-2-oxobutanoate + coenzyme A + NAD+ => isobutanoyl-CoA + CO2 + NADH (EC 1.2.1.25; 1.2.1.25-RXN)
   no enzyme is linked to this step in the database
3. isobutanoyl-CoA + an oxidized electron-transfer flavoprotein + H+ => methylacrylyl-CoA + a reduced electron-transfer flavoprotein (EC 1.3.8.5; MEPROPCOA-FAD-RXN)
   no enzyme is linked to this step in the database
4. methylacrylyl-CoA + H2O => (S)-3-hydroxy-isobutanoyl-CoA (EC 4.2.1.17; METHYLACYLYLCOA-HYDROXY-RXN)
   no enzyme is linked to this step in the database
5. (S)-3-hydroxy-isobutanoyl-CoA + H2O => (S)-3-hydroxy-isobutanoate + H+ + coenzyme A (EC 3.1.2.4; 3-HYDROXYISOBUTYRYL-COA-HYDROLASE-RXN)
   enzyme: 3-hydroxyisobutyryl-CoA hydrolase, encoded by Bo3g083210, Bo2g167570, Bo6g064210, Bo4g169200, Bo4g132100, Bo4g055160, Bo8g007160, Bo3g173630, Bo4g169280, Bo4g055130, Bo6g077100, Bo1g138230
6. (S)-3-hydroxy-isobutanoate + NAD+ => H+ + NADH + (S)-methylmalonate-semialdehyde (EC 1.1.1.31; 3-HYDROXYISOBUTYRATE-DEHYDROGENASE-RXN)
   enzyme: 3-hydroxyisobutyrate dehydrogenase, encoded by Bo3g162880
7. (S)-methylmalonate-semialdehyde + coenzyme A + NAD+ + H2O => propanoyl-CoA + hydrogen carbonate + NADH + H+ (EC 1.2.1.27; RXN-11213)
   enzyme: methylmalonate-semialdehyde dehydrogenase, encoded by Bo9g022510
8. L-glutamate + (S)-methylmalonate-semialdehyde <=> 2-oxoglutarate + (S)-3-amino-2-methylpropanoate (EC 2.6.1.22; 2.6.1.22-RXN)
   no enzyme is linked to this step in the database
   follows step 6

Genes (14): Bo3g083210, Bo2g167570, Bo6g064210, Bo4g169200, Bo4g132100, Bo4g055160, Bo8g007160, Bo3g173630, Bo4g169280, Bo4g055130, Bo6g077100, Bo1g138230, Bo3g162880, Bo9g022510

Identifier: VALDEG-PWY
Pathway class: L-valine Degradation
Linked pathways: 3-methyl-2-oxobutanoate -> phosphopantothenate biosynthesis I
Evidence in the reference record: computational

Summary (from the reference record of this pathway):
In plants the branched-chain amino acids, leucine, isoleucine and valine, can be broken down. The end products of the catabolic pathways, acetyl-CoA, propionyl-CoA and acetoacetate, enter the TCA cycle to generate energy. The branched-chain amino acids promote their own degradations, but only during seed germination, senescence, or under sugar starvation. It suggests the degradation pathways provide alternative carbon sources for the plant during severe conditions. In addition, the branched-chain amino acids and their derived alpha-keto acids are cytotoxic. Thus the degradation pathways may be an important detoxification mechanism to prevent their build-up. Degradation of the three branched-chain amino acids shares the same enzymes for the initial steps. All the Arabidopsis enzymes for leucine degradation have been detected in mitochondria[PMID 14764908], suggesting a mitochondrial location of the pathway. A few later step enzymes for isoleucine and valine degradation were not detected in this organelle. Rather, they were found in peroxisomes. It is possible that the degradation of isoleucine and valine spans mitochondria and peroxisomes in Arabidopsis[PMID 14764908]. In some other plants including mung bean and sunflower, isolated peroxisomes can convert labeled branched-chain amino acids to propionyl- and acetyl-CoAs. It indicates peroxisomes could be the sole location of branched-chain amino acid degradation pathways in certain species[PMID 16666252, 16667190].
